Photosynthesis > photophosphorylation > chlororespiration > NADH dehydrogenase-like (NDH) complex > membrane subcomplex M > component NdhC
Lolium perenne, MapMan bin assignment (PLAZA 5.0)

Identifier: 1.1.8.1.1.3
Parent bin: Photosynthesis > photophosphorylation > chlororespiration > NADH dehydrogenase-like (NDH) complex > membrane subcomplex M

Genes assigned to this bin (1):
- V3.Lp_chr5_0G3268
